XMP biosynthesis via de novo pathway in [Bacteroides] pectinophilus ATCC 43243

Class: Purine metabolism. Proteins placed by automatic annotation (unreviewed entries).

Sub-pathway: XMP from IMP
Step 1 of 1: IMP dehydrogenase (EC 1.1.1.205). Genes: guaB (BACPEC_01969, B7ASB4)
  IMP + NAD(+) + H2O = XMP + NADH + H(+) [RHEA:11708]
